L-methionine biosynthesis via salvage pathway in Jeotgalibaca ciconiae

Class: Amino-acid biosynthesis. Proteins placed by automatic annotation (unreviewed entries).

Sub-pathway: S-methyl-5-thio-alpha-D-ribose 1-phosphate from S-methyl-5'-thioadenosine (hydrolase route)
Step 1 of 2: adenosylhomocysteine nucleosidase (EC 3.2.2.9); methylthioadenosine nucleosidase (EC 3.2.2.16). Genes: mtnN (EJN90_10905, A0A3S9HCL6)
  S-methyl-5'-thioadenosine + H2O = 5-(methylsulfanyl)-D-ribose + adenine [RHEA:13617]
  S-adenosyl-L-homocysteine + H2O = S-(5-deoxy-D-ribos-5-yl)-L-homocysteine + adenine [RHEA:17805]
  5'-deoxyadenosine + H2O = 5-deoxy-D-ribose + adenine [RHEA:29859]
